Chorismate biosynthesis in Alcanivorax profundi

Class: Metabolic intermediate biosynthesis. Proteins placed by automatic annotation (unreviewed entries).

Sub-pathway: chorismate from D-erythrose 4-phosphate and phosphoenolpyruvate
Step 1 of 7: 3-deoxy-7-phosphoheptulonate synthase (EC 2.5.1.54). Genes: D4A39_12380 (A0A418XXG9), D4A39_02720 (A0A418Y2L3)
  D-erythrose 4-phosphate + phosphoenolpyruvate + H2O = 7-phospho-2-dehydro-3-deoxy-D-arabino-heptonate + phosphate [RHEA:14717]
Step 2 of 7: 3-dehydroquinate synthase (EC 4.2.3.4). Genes: aroB (D4A39_05610, A0A418XY74)
  7-phospho-2-dehydro-3-deoxy-D-arabino-heptonate = 3-dehydroquinate + phosphate [RHEA:21968]
Step 3 of 7: 3-dehydroquinate dehydratase (EC 4.2.1.10). Genes: aroQ (D4A39_10375, A0A418XWD7)
  3-dehydroquinate = 3-dehydroshikimate + H2O [RHEA:21096]
Step 4 of 7: shikimate dehydrogenase (NADP(+)) (EC 1.1.1.25). Genes: aroE (D4A39_07840, A0A418XZB3)
  shikimate + NADP(+) = 3-dehydroshikimate + NADPH + H(+) [RHEA:17737]
Step 5 of 7: shikimate kinase (EC 2.7.1.71). Genes: aroK (D4A39_05615, A0A418XY76)
  shikimate + ATP = 3-phosphoshikimate + ADP + H(+) [RHEA:13121]
Step 6 of 7: 3-phosphoshikimate 1-carboxyvinyltransferase (EC 2.5.1.19). Genes: aroA (D4A39_00860, A0A418Y1T4)
  3-phosphoshikimate + phosphoenolpyruvate = 5-O-(1-carboxyvinyl)-3-phosphoshikimate + phosphate [RHEA:21256]
Step 7 of 7: chorismate synthase (EC 4.2.3.5). Genes: aroC (D4A39_04965, A0A418Y3W6)
  5-O-(1-carboxyvinyl)-3-phosphoshikimate = chorismate + phosphate [RHEA:21020]
